AGORA2 Fusobacterium necrogenes NCTC10723: Glycine, serine, alanine, and threonine metabolism
Organism: Fusobacterium necrogenes NCTC10723
8 reactions and 8 genes.

1. aspartate-semialdehyde dehydrogenase (ASAD), EC 1.2.1.11
   L-Aspartate 4-semialdehyde + Nicotinamide adenine dinucleotide phosphate + hydrogenphosphate <=> 4-Phospho-L-aspartate + proton + Nicotinamide adenine dinucleotide phosphate - reduced  (cytosol)
   Genes: Fusobacterium_necrogenes_NCTC10723__.RAST.CDS.399

2. aspartate kinase (ASPK), EC 2.7.2.4
   L-aspartate + ATP <=> 4-Phospho-L-aspartate + ADP  (cytosol)
   Genes: Fusobacterium_necrogenes_NCTC10723__.RAST.CDS.398

3. Phosphoserine Phosphatase (L-Serine) (PSP_L), EC 3.1.3.3
   Water + O-Phospho-L-serine => hydrogenphosphate + L-serine  (cytosol)
   Genes: Fusobacterium_necrogenes_NCTC10723__.RAST.CDS.1292

4. Glycine Hydroxymethyltransferase, Reversible (GHMT2r), EC 2.1.2.1
   L-serine + 5,6,7,8-Tetrahydrofolate <=> Glycine + Water + 5,10-Methylenetetrahydrofolate  (cytosol)
   Genes: Fusobacterium_necrogenes_NCTC10723__.RAST.CDS.1371

5. serine-pyruvate aminotransferase (SPTc), EC 2.6.1.51
   Pyruvate + L-serine <=> L-alanine + 3-hydroxypyruvate  (cytosol)
   Genes: Fusobacterium_necrogenes_NCTC10723__.RAST.CDS.1142 and unknown gene

6. d_Serine deaminase (SERD_D), EC 4.3.1.18
   D-serine => Ammonium + Pyruvate  (cytosol)
   Genes: Fusobacterium_necrogenes_NCTC10723__.RAST.CDS.1304

7. Threonine aldolase (THRAi)
   L-threonine => Acetaldehyde + Glycine  (cytosol)
   Genes: Fusobacterium_necrogenes_NCTC10723__.RAST.CDS.1407

8. L-Threonine Deaminase (THRD_L), EC 4.3.1.19
   L-threonine => 2-Oxobutanoate + Ammonium  (cytosol)
   Genes: Fusobacterium_necrogenes_NCTC10723__.RAST.CDS.270

Genes: Fusobacterium_necrogenes_NCTC10723__.RAST.CDS.399, Fusobacterium_necrogenes_NCTC10723__.RAST.CDS.398, Fusobacterium_necrogenes_NCTC10723__.RAST.CDS.1371, Fusobacterium_necrogenes_NCTC10723__.RAST.CDS.1292, Fusobacterium_necrogenes_NCTC10723__.RAST.CDS.1304, Fusobacterium_necrogenes_NCTC10723__.RAST.CDS.1142, Fusobacterium_necrogenes_NCTC10723__.RAST.CDS.1407, Fusobacterium_necrogenes_NCTC10723__.RAST.CDS.270